Secondary metabolism > terpenoids > carotenoid biosynthesis > carotenes > zeta-carotene desaturase (ZDS)
Manihot esculenta, MapMan bin assignment (MapMan store resource 540)

Identifier: 9.1.6.1.4
Parent bin: Secondary metabolism > terpenoids > carotenoid biosynthesis > carotenes

Genes assigned to this bin (1):
- LOC110620945 (zeta-carotene desaturase, chloroplastic/chromoplastic)
